Protoporphyrin-IX biosynthesis in Bergeriella denitrificans

Class: Porphyrin-containing compound metabolism. Proteins placed by automatic annotation (unreviewed entries).

Sub-pathway: 5-aminolevulinate from L-glutamyl-tRNA(Glu)
Step 1 of 2: glutamyl-tRNA reductase (EC 1.2.1.70). Genes: hemA (NCTC10295_01536, A0A378UJ44)
  (S)-4-amino-5-oxopentanoate + tRNA(Glu) + NADP(+) = L-glutamyl-tRNA(Glu) + NADPH + H(+) [RHEA:12344]
Step 2 of 2: glutamate-1-semialdehyde 2,1-aminomutase (EC 5.4.3.8). Genes: hemL (NCTC10295_00063, A0A378UDU4)
  (S)-4-amino-5-oxopentanoate = 5-aminolevulinate [RHEA:14265]

Sub-pathway: coproporphyrinogen-III from 5-aminolevulinate
Step 1 of 4: porphobilinogen synthase (EC 4.2.1.24). Genes: hemB (NCTC10295_00928, A0A378UHK6)
  2 5-aminolevulinate = porphobilinogen + 2 H2O + H(+) [RHEA:24064]
Step 2 of 4: hydroxymethylbilane synthase (EC 2.5.1.61). Genes: hemC (NCTC10295_00383, A0A378UE79)
  4 porphobilinogen + H2O = hydroxymethylbilane + 4 NH4(+) [RHEA:13185]
Step 4 of 4: uroporphyrinogen decarboxylase (EC 4.1.1.37). Genes: hemE (NCTC10295_01213, A0A378UGE1)
  uroporphyrinogen III + 4 H(+) = coproporphyrinogen III + 4 CO2 [RHEA:19865]

Sub-pathway: protoporphyrinogen-IX from coproporphyrinogen-III (AdoMet route)
Step 1 of 1: coproporphyrinogen dehydrogenase (EC 1.3.98.3). Genes: hemN_1 (NCTC10295_00159, A0A378UDN4)
  coproporphyrinogen III + 2 S-adenosyl-L-methionine = protoporphyrinogen IX + 2 5'-deoxyadenosine + 2 L-methionine + 2 CO2 [RHEA:15425]

Sub-pathway: protoporphyrinogen-IX from coproporphyrinogen-III (O2 route)
Step 1 of 1: coproporphyrinogen oxidase (EC 1.3.3.3). Genes: hemF (NCTC10295_00987, A0A378UFX2)
  coproporphyrinogen III + O2 + 2 H(+) = protoporphyrinogen IX + 2 CO2 + 2 H2O [RHEA:18257]

Sub-pathway: protoporphyrin-IX from protoporphyrinogen-IX
Step 1 of 1. Genes: NCTC10295_01982 (A0A378UIG2)
  protoporphyrinogen IX + 3 A = protoporphyrin IX + 3 AH2 [RHEA:62000]
